Organism: Thermoplasma acidophilum DSM 1728, genome GCF_000195915.1 (Thermoplasmatota); 2 of 3 orthologous groups of one pathway present.

- ThrB, Homoserine kinase (COG0083; EC 2.7.1.39): TA_RS02740 (WP_048161626.1, 307 aa)
- ThrC, Threonine synthase (COG0498; EC 4.2.3.1): TA_RS00140 (WP_010900454.1, 316 aa), TA_RS02575 (WP_156778479.1, 348 aa)
Not found in this genome: SrkA (COG2334)

Pathway or system: Threonine biosynthesis.
